AMPH
Organism: Homo sapiens

Predicted complexes listed under this subunit:
- BIN1, AMPH, BIN2 [hu.MAP2, hu.MAP3]